A KEGG organism pathway
Organism: Legionella longbeachae (Prokaryotes > Bacteria > other Gammaproteobacteria > Legionella)
Projected from a reference pathway through KEGG orthologs, so not all of it need apply to this organism.

Reaction sequence 1
Step 1: L-Glutamate => gamma-L-Glutamyl-L-cysteine. ATP + L-Glutamate + L-Cysteine <=> ADP + Orthophosphate + gamma-L-Glutamyl-L-cysteine (R00894, EC 6.3.2.2). Catalysed by glutamate---cysteine ligase: gshA (LLO_1050); glutamate---cysteine ligase / carboxylate-amine ligase: LLO_0336, ybdK (LLO_1875), LLO_2171, LLO_3201, LLO_3209.
Step 2: gamma-L-Glutamyl-L-cysteine => Glutathione. ATP + gamma-L-Glutamyl-L-cysteine + Glycine <=> ADP + Orthophosphate + Glutathione (R00497, EC 6.3.2.3). Catalysed by glutathione synthase: gshB (LLO_1051).

Further reactions
  NADPH + Glutathione disulfide => NADP+ + Glutathione. 2 Glutathione + NADP+ <=> Glutathione disulfide + NADPH + H+ (R00115, EC 1.8.1.7). Catalysed by glutathione reductase (NADPH): gor (LLO_2625).
  Glutathione => Glutathione disulfide. Hydrogen peroxide + 2 Glutathione <=> Glutathione disulfide + 2 H2O (R00274, EC 1.11.1.9). Catalysed by glutathione peroxidase: btuE (LLO_0440).
  Glutathione => Cys-Gly + L-Glutamate. Glutathione + H2O <=> Cys-Gly + L-Glutamate (R00494, EC 3.4.19.13). Catalysed by gamma-glutamyltranspeptidase / glutathione hydrolase: LLO_0410.
  Cys-Gly => Glycine + L-Cysteine. Cys-Gly + H2O <=> L-Cysteine + Glycine (R00899, EC 3.4.11.1, 3.4.11.2). Catalysed by leucyl aminopeptidase: pepA (LLO_2635), LLO_2639; aminopeptidase N: pepN (LLO_0259), pepN (LLO_1598).
  Glutathione + L-Amino acid => (5-L-Glutamyl)-L-amino acid + Cys-Gly. Glutathione + L-Amino acid <=> Cys-Gly + (5-L-Glutamyl)-L-amino acid (R01262, EC 2.3.2.2). Catalysed by gamma-glutamyltranspeptidase / glutathione hydrolase: LLO_0410.
  RX + Glutathione => R-S-Glutathione. RX + Glutathione <=> Halide + R-S-Glutathione (R03522, EC 2.5.1.18). Catalysed by glutathione S-transferase: gst (LLO_1239).
  R-S-Glutathione => R-S-Cysteinylglycine + L-Glutamate. R-S-Glutathione + H2O <=> R-S-Cysteinylglycine + L-Glutamate (R03916, EC 2.3.2.2). Catalysed by gamma-glutamyltranspeptidase / glutathione hydrolase: LLO_0410.
  R-S-Cysteinylglycine => S-Substituted L-cysteine + Glycine. R-S-Cysteinylglycine + H2O <=> S-Substituted L-cysteine + Glycine (R04951, EC 3.4.11.1, 3.4.11.2). Catalysed by leucyl aminopeptidase: pepA, LLO_2639; aminopeptidase N: pepN.
  NADP+ => NADPH. Isocitrate + NADP+ <=> 2-Oxoglutarate + CO2 + NADPH + H+ (R00267, EC 1.1.1.42). Catalysed by isocitrate dehydrogenase: icd (LLO_2043).
  NADP+ => NADPH. beta-D-Glucose 6-phosphate + NADP+ <=> D-Glucono-1,5-lactone 6-phosphate + NADPH + H+ (R02736, EC 1.1.1.363, 1.1.1.49). Catalysed by glucose-6-phosphate 1-dehydrogenase: zwf (LLO_2807).

Name of this pathway: Glutathione metabolism - Legionella longbeachae
KEGG pathway llo00480
Class: Metabolism > Metabolism of other amino acids

Modules complete in this genome
  Glutathione biosynthesis, glutamate => glutathione (M00118)
